1-deoxy-D-xylulose 5-phosphate biosynthesis in Cytobacillus kochii

Class: Metabolic intermediate biosynthesis. Proteins placed by automatic annotation (unreviewed entries).

Sub-pathway: 1-deoxy-D-xylulose 5-phosphate from D-glyceraldehyde 3-phosphate and pyruvate
Step 1 of 1: 1-deoxy-D-xylulose-5-phosphate synthase (EC 2.2.1.7). Genes: dxs (CKF48_18170, A0A248TLG3)
  D-glyceraldehyde 3-phosphate + pyruvate + H(+) = 1-deoxy-D-xylulose 5-phosphate + CO2 [RHEA:12605]
